Carbohydrate metabolism > sucrose metabolism > degradation > invertase activities > acid beta-fructofuranosidase (VIN)
Asparagus officinalis, MapMan bin assignment (PLAZA 5.0)

Identifier: 3.1.4.1.2
Parent bin: Carbohydrate metabolism > sucrose metabolism > degradation > invertase activities

Genes assigned to this bin (1):
- evm.TU.AsparagusV1_08.233.V1.1
